# Glycerolipid metabolism - Zoogloeaceae bacteirum Par-f-2
KEGG pathway zpa00561
Organism: Zoogloeaceae bacteirum Par-f-2 (Prokaryotes > Bacteria > Betaproteobacteria > unclassified Zoogloeaceae)
Genes are placed on KEGG's reference pathway by orthology. The organism may not use every step.
Class: Metabolism > Lipid metabolism

[Reactions]
- 1-Acyl-sn-glycerol 3-phosphate => Phosphatidate. Phosphatidate + CoA <=> 1-Acyl-sn-glycerol 3-phosphate + Acyl-CoA (R02241, EC 2.3.1.51). Catalysed by 1-acyl-sn-glycerol-3-phosphate acyltransferase: C3497_12305, C3497_11515.
- Acyl phosphate + sn-Glycerol 3-phosphate => 1-Acyl-sn-glycerol 3-phosphate. Acyl phosphate + sn-Glycerol 3-phosphate <=> 1-Acyl-sn-glycerol 3-phosphate + Orthophosphate (R12241, EC 2.3.1.275). Catalysed by acyl phosphate:glycerol-3-phosphate acyltransferase: C3497_10230.
- 1,2-Diacyl-sn-glycerol => Phosphatidate. ATP + 1,2-Diacyl-sn-glycerol <=> ADP + Phosphatidate (R02240, EC 2.7.1.107). Catalysed by diacylglycerol kinase (ATP): C3497_12280.
- 1,2-Diacyl-sn-glycerol => 1,2-Diacyl-3-alpha-D-glucosyl-sn-glycerol. UDP-glucose + 1,2-Diacyl-sn-glycerol <=> UDP + 1,2-Diacyl-3-alpha-D-glucosyl-sn-glycerol (R10850, EC 2.4.1.337). Catalysed by 1,2-diacylglycerol 3-alpha-glucosyltransferase: C3497_02980.
- D-Glyceraldehyde <=> D-Glycerate. D-Glyceraldehyde + NAD+ + H2O <=> D-Glycerate + NADH + H+ (R01752, EC 1.2.1.3). Catalysed by aldehyde dehydrogenase (NAD+): C3497_03115.
- Acyl-[acyl-carrier protein] => Acyl phosphate. Acyl-[acyl-carrier protein] + Orthophosphate <=> Acyl phosphate + Acyl-carrier protein (R12240, EC 2.3.1.274). Catalysed by phosphate acyltransferase: C3497_05450.
